Organism: Physcomitrella patens

Inferred computationally, by protein orthology, from the curated rice pathway; names of forms and residue numbers follow that pathway's proteins.

Steps, following the curated links (steps without a link are placed after those that make their inputs):

Reaction 1: 4,4-dimethyl-5alpha-cholesta-8-en-3-beta-ol+O2+NAD(P)H->4alpha-hydroxymethyl-4beta-methyl-5alpha-cholesta-8-en-3beta-ol+H2O+NAD(P)+
Inputs: 4,4-dimethyl-5alpha-cholesta-8-en-3-beta-ol + O2 + NAD(P)H
Outputs: 4alpha-hydroxymethyl-4beta-methyl-5alpha-cholesta-8-en-3beta-ol + H2O + NAD(P)+
Compartment: cytosol
Enzyme or catalyst: Homologues of fatty acid hydroxylase (LOC_OS11G48020.1), C-4 methylsterol oxidase activity (EC 1.14.18.9)
Where:
  NAD(P)H = any of NADH, NADPH
  NAD(P)+ = any of NAD+, NADP+
  Homologues of fatty acid hydroxylase (LOC_OS11G48020.1) = any of LOC112285210, LOC112288272
Next: step 2

Reaction 2: 4alpha-hydroxymethyl-4beta-methyl-5alpha-cholesta-8-en-3beta-ol+O2+NAD(P)H->4alpha-formyl-4beta-methyl-5alpha-cholesta-8-en-3beta-ol+H2O+NAD(P)+
Inputs: 4alpha-hydroxymethyl-4beta-methyl-5alpha-cholesta-8-en-3beta-ol + O2 + NAD(P)H
Outputs: 4alpha-formyl-4beta-methyl-5alpha-cholesta-8-en-3beta-ol + H2O + NAD(P)+
Compartment: cytosol
Enzyme or catalyst: Homologues of fatty acid hydroxylase (LOC_OS11G48020.1), C-4 methylsterol oxidase activity (EC 1.14.18.9)
Next: step 3

Reaction 3: 4alpha-formyl-4beta-methyl-5alpha-cholesta-8-en-3beta-ol+O2+NAD(P)H->4alpha-carboxy-4beta-methyl-5alpha-cholesta-8-en-3beta-ol+H2O+NAD(P)+
Inputs: 4alpha-formyl-4beta-methyl-5alpha-cholesta-8-en-3beta-ol + O2 + NAD(P)H
Outputs: 4alpha-carboxy-4beta-methyl-5alpha-cholesta-8-en-3beta-ol + H2O + NAD(P)+
Compartment: cytosol
Enzyme or catalyst: Homologues of fatty acid hydroxylase (LOC_OS11G48020.1), C-4 methylsterol oxidase activity (EC 1.14.18.9)

Reaction 4: 4alpha-methyl-cholesta-8-enol+O2+NAD(P)H->4alpha-hydroxymethyl-5alpha-cholesta-8-en-3beta-ol+H2O+NAD(P)+
Inputs: 4alpha-methyl-cholesta-8-enol + O2 + NAD(P)H
Outputs: 4alpha-hydroxymethyl-5alpha-cholesta-8-en-3beta-ol + H2O + NAD(P)+
Compartment: cytosol
Enzyme or catalyst: Homologues of fatty acid hydroxylase (LOC_OS11G48020.1), C-4 methylsterol oxidase activity (EC 1.14.18.9)
Next: step 5

Reaction 5: 4alpha-hydroxymethyl-5alpha-cholesta-8-en-3beta-ol+O2+NAD(P)H->4alpha-formyl-5alpha-cholesta-8-en-3beta-ol+H2O+NAD(P)+
Inputs: 4alpha-hydroxymethyl-5alpha-cholesta-8-en-3beta-ol + O2 + NAD(P)H
Outputs: 4alpha-formyl-5alpha-cholesta-8-en-3beta-ol + H2O + NAD(P)+
Compartment: cytosol
Enzyme or catalyst: Homologues of fatty acid hydroxylase (LOC_OS11G48020.1), C-4 methylsterol oxidase activity (EC 1.14.18.9)
Next: step 6

Reaction 6: 4alpha-formyl-5alpha-cholesta-8-en-3beta-ol+O2+NAD(P)H->4alpha-carboxy-5alpha-cholesta-8-en-3beta-ol+H2O+NAD(P)+
Inputs: 4alpha-formyl-5alpha-cholesta-8-en-3beta-ol + O2 + NAD(P)H
Outputs: 4alpha-carboxy-5alpha-cholesta-8-en-3beta-ol + H2O + NAD(P)+
Compartment: cytosol
Enzyme or catalyst: Homologues of fatty acid hydroxylase (LOC_OS11G48020.1), C-4 methylsterol oxidase activity (EC 1.14.18.9)

Reaction 7: Farnesyl-diphosphate farnesyltransferase
Inputs: FAPP
Outputs: PPi + PSQPP
Compartment: cytosol
Enzyme or catalyst: Homologues of squalene synthetase (LOC_OS07G10130.1), obsolete farnesyl-diphosphate farnesyltransferase activity (EC 2.5.1.21)
Where:
  FAPP = 2-trans,6-trans-farnesyl diphosphate(3-)
  PSQPP = presqualene diphosphate
  Homologues of squalene synthetase (LOC_OS07G10130.1) = any of Pp3c4_2410, LOC112280540, LOC112282546
Next: step 8

Reaction 8: presqualene diphosphate+NAD(P)H->squalene+NAD(P)++diphosphate
Inputs: PSQPP + NAD(P)H
Outputs: SQNE + NAD(P)+ + PPi
Compartment: cytosol
Enzyme or catalyst: Homologues of squalene synthetase (LOC_OS07G10130.1), obsolete farnesyl-diphosphate farnesyltransferase activity (EC 2.5.1.21)
Where:
  SQNE = squalene

Reaction 9: zymostenol->lathosterol
Inputs: ZSOL
Outputs: lathosterol
Compartment: cytosol
Enzyme or catalyst: LOC112286824, cholestenol delta-isomerase activity (EC 5.3.3.5)
Where:
  ZSOL = zymosterol
  lathosterol = 5alpha-cholest-7-en-3beta-ol

Members (6): LOC112280540, LOC112282546, LOC112285210, LOC112286824, LOC112288272, Pp3c4_2410

Name of the pathway: Cholesterol biosynthesis II (via 24,25-dihydrolanosterol)
Plant Reactome R-PPA-1119286; GO: obsolete cholesterol biosynthetic process via 24,25-dihydrolanosterol (GO:0033488)

Part of: Fatty acid and lipid metabolism